Biotin biosynthesis in Hymenobacter rigui

Class: Cofactor biosynthesis. Proteins placed by automatic annotation (unreviewed entries).

Sub-pathway: 7,8-diaminononanoate from 8-amino-7-oxononanoate (SAM route)
Step 1 of 1: adenosylmethionine--8-amino-7-oxononanoate transaminase (EC 2.6.1.62). Genes: bioA (EI291_21475, A0A3R9NX53)
  (8S)-8-amino-7-oxononanoate + S-adenosyl-L-methionine = S-adenosyl-4-methylsulfanyl-2-oxobutanoate + (7R,8S)-7,8-diammoniononanoate [RHEA:16861]

Sub-pathway: biotin from 7,8-diaminononanoate
Step 1 of 2: dethiobiotin synthase (EC 6.3.3.3). Genes: bioD (EI291_21480, A0A3R9UZZ6)
  (7R,8S)-7,8-diammoniononanoate + CO2 + ATP = (4R,5S)-dethiobiotin + ADP + phosphate + 3 H(+) [RHEA:15805]
Step 2 of 2: biotin synthase (EC 2.8.1.6). Genes: bioB (EI291_21515, A0A428KBD5)
  (4R,5S)-dethiobiotin + (sulfur carrier)-SH + 2 reduced [2Fe-2S]-[ferredoxin] + 2 S-adenosyl-L-methionine = (sulfur carrier)-H + biotin + 2 5'-deoxyadenosine + 2 L-methionine + 2 oxidized [2Fe-2S]-[ferredoxin] [RHEA:22060]
